Pathway: ABC transporters - Thermomonas aquatica
KEGG pathway thes02010
Organism: Thermomonas aquatica (Prokaryotes > Bacteria > other Gammaproteobacteria > Thermomonas)
Derived from the reference map by orthology, which does not show that the pathway is active here.
Class: Environmental Information Processing > Membrane transport

The ATP-binding cassette (ABC) transporters form one of the largest known protein families, and are widespread in bacteria, archaea, and eukaryotes. They couple ATP hydrolysis to active transport of a wide variety of substrates such as ions, sugars, lipids, sterols, peptides, proteins, and drugs. The structure of a prokaryotic ABC transporter usually consists of three components; typically two integral membrane proteins each having six transmembrane segments, two peripheral proteins that bind and hydrolyze ATP, and a periplasmic (or lipoprotein) substrate-binding protein. Many of the genes for the three components form operons as in fact observed in many bacterial and archaeal genomes. On the other hand, in a typical eukaryotic ABC transporter, the membrane spanning protein and the ATP-binding protein are fused, forming a multi-domain protein with the membrane-spanning domain (MSD) and the nucleotide-binding domain (NBD).

## Interactions and regulation (reference wiring, genes placed by orthology)
Key: -> activation, -| inhibition, => induced expression, =| repressed expression, --- binding, -+- dissociation, ..> indirect effect, -/- lost interaction, ... state change.
Sulfate/Thiosulfate is linked to the complex of FHQ07_06905 [cysA] + cysW + cysT (relation type not given)
Orthophosphate is linked to the complex of pstB + pstA + pstC + pstS (relation type not given)
Lipopolysaccharide is linked to FHQ07_06265 [wzm] (relation type not given)
Sodium cation is linked to the complex of FHQ07_08615 [natA] + FHQ07_08610 [natB] (relation type not given)
Molybdate is linked to the complex of modC + modB + modA (relation type not given)
Lipoprotein is linked to the complex of lolD + FHQ07_00100 [lolC_E_F] (relation type not given)
Lipopolysaccharide is linked to the complex of lptB + lptG + lptF (relation type not given)
Heme is linked to the complex of ccmA + ccmB + FHQ07_01640 [ccmC] (relation type not given)
Maltose/Maltodextrin is linked to ugpC (relation type not given)
Galactose oligosaccharide/Cyclomaltodextrin/Maltodextrin is linked to ugpC (relation type not given)
Melibiose/Raffinose/Isomaltotriose is linked to ugpC (relation type not given)
Mannitol/D-Sorbitol is linked to ugpC (relation type not given)
Sucrose/Maltose/alpha,alpha-Trehalose is linked to ugpC (relation type not given)
Cellobiose is linked to ugpC (relation type not given)
alpha-1,5-L-Arabinobiose/alpha-1,5-L-Arabinotriose/alpha-1,5-L-Arabinotetraose is linked to ugpC (relation type not given)
Chitobiose is linked to ugpC (relation type not given)
Phospholipid is linked to the complex of FHQ07_06130 [mlaF]/FHQ07_08385 [mlaF] + FHQ07_06125 [mlaE]/FHQ07_08390 [mlaE] + FHQ07_08400 [mlaC] + mlaD/FHQ07_06135 [mlaD] + FHQ07_08405 [mlaB] (relation type not given)
D-Glucose/D-Mannose is linked to ugpC (relation type not given)

## Genes
FHQ07_06890: sulfate ABC transporter substrate-binding protein [K23163]
cysT (FHQ07_06895): sulfate ABC transporter permease subunit CysT [K02046]
cysW (FHQ07_06900): sulfate ABC transporter permease subunit CysW [K02047]
FHQ07_06905: sulfate/molybdate ABC transporter ATP-binding protein [K02045; EC 7.3.2.3]
modA (FHQ07_07050): molybdate ABC transporter substrate-binding protein [K02020]
modB (FHQ07_07055): molybdate ABC transporter permease subunit [K02018]
modC (FHQ07_07060): molybdenum ABC transporter ATP-binding protein [K02017; EC 7.3.2.5]
ugpC (FHQ07_01515): sn-glycerol-3-phosphate ABC transporter ATP-binding protein UgpC [K10112; EC 7.5.2.-]
FHQ07_08400: ABC transporter substrate-binding protein [K07323]
FHQ07_06135: MCE family protein [K02067]
mlaD (FHQ07_08395): outer membrane lipid asymmetry maintenance protein MlaD [K02067]
FHQ07_06125: ABC transporter permease [K02066]
FHQ07_08390: ABC transporter permease [K02066]
FHQ07_08405: STAS domain-containing protein [K07122]
FHQ07_06130: ABC transporter ATP-binding protein [K02065]
FHQ07_08385: ATP-binding cassette domain-containing protein [K02065]
pstS (FHQ07_13380): phosphate ABC transporter substrate-binding protein PstS [K02040]
pstS (FHQ07_13385): phosphate ABC transporter substrate-binding protein PstS [K02040]
pstC (FHQ07_13375): phosphate ABC transporter permease subunit PstC [K02037]
pstA (FHQ07_13370): phosphate ABC transporter permease PstA [K02038]
pstB (FHQ07_13365): phosphate ABC transporter ATP-binding protein PstB [K02036; EC 7.3.2.1]
FHQ07_06265: ABC transporter permease [K09690]
FHQ07_08610: ABC transporter permease [K09696]
FHQ07_08615: ATP-binding cassette domain-containing protein [K09697; EC 7.2.2.4]
FHQ07_00100: lipoprotein-releasing ABC transporter permease subunit [K09808]
lolD (FHQ07_00105): lipoprotein-releasing ABC transporter ATP-binding protein LolD [K09810; EC 7.6.2.-]
ccmD (FHQ07_01645): heme exporter protein CcmD [K02196]
FHQ07_01640: heme ABC transporter permease [K02195]
ccmB (FHQ07_01635): heme exporter protein CcmB [K02194]
ccmA (FHQ07_01630): heme ABC exporter ATP-binding protein CcmA [K02193; EC 7.6.2.5]
lptF (FHQ07_06065): LPS export ABC transporter permease LptF [K07091]
lptG (FHQ07_06060): LPS export ABC transporter permease LptG [K11720]
lptB (FHQ07_11800): LPS export ABC transporter ATP-binding protein [K06861; EC 7.5.2.5]
FHQ07_07970: FtsX-like permease family protein [K09811]
ftsE (FHQ07_07975): cell division ATP-binding protein FtsE [K09812]
msbA (FHQ07_00125): lipid [K11085; EC 7.5.2.6]
FHQ07_09185: ABC transporter ATP-binding protein [K18893]
